Organism: Chondrus crispus
Source: MapMan bin assignment (Mercator4 X4, Ensembl Plants 39)

Polymerase activities (6):
CHC_T00004339001 CHC_T00000161001 rpoA rpoB rpoC2 rpoC1

Transcription (6):
CHC_T00000401001, CHC_T00001864001, CHC_T00004323001, CHC_T00005988001, CHC_T00007368001, CHC_T00007629001

MapMan bin: RNA biosynthesis > organelle machineries
Identifier: 15.9
Parent bin: RNA biosynthesis
Child terms with annotated genes: RNA biosynthesis > organelle machineries > RNA polymerase activities (6); RNA biosynthesis > organelle machineries > transcription (6)
